EMBL GEMs Arsenicibacter rosenii SM 1: Exchange and demand reactions
Organism: Arsenicibacter rosenii SM 1
156 reactions.

Boundary reactions, extracellular space, both ways: D-Glucose; H2O; H+; 2-Phosphoglycolate; L-Leucine; 3 Hydroxyphenylacetic acid; 3-Oxoadipate; 4-Hydroxybenzaldehyde; 4-Hydroxy-benzyl alcohol; 4-Hydroxybenzoate; Chloride; 5-Dehydro-D-gluconate; 5-Methylthio-D-ribose; L-Arabinose; L Arabinitol; Acetoacetate; Acetaldehyde; Acetate; N-Acetylneuraminate; Phosphate; Ammonium; Adenine; 2-Oxoglutarate; L-Malate; L-Asparagine; L-Cysteine; L-Glutamine; L-Arginine; Cys-Gly; Maltose; Amylose (n=300 repeat units, alpha-1,4-glc); D Arabinose; Fe3+; Ornithine; L-Aspartate; Potassium; L-Proline; Cellobiose; Methanol; Butanol; Butyrate (n-C4:0); Benzaldehyde; Benzoate; Calcium; Choline sulfate; Citrate; Magnesium; Mn2+; Co2+; Zinc; Succinate; Formate; Oxalate; CO2; Cu2+; O2; L-Glutamate; Cytidine; Decanoate (n-C10:0); Deoxycytidine; D-Lactate; D-Galacturonate; Ethanolamine; Ethanol; H2; Fe2+; Fe-enterobactin; Ferulate; L-Fucose; Fumarate; Sn-Glycero-3-phosphoethanolamine; D-Galactose; L-Galactonate; D-Galactonate; D-Galactarate; Galactitol; Reduced glutathione; D-Gluconate; D Gluconate; D-Glucuronate; Beta-1,3/1,4-glucan (Barley, n=6, Glc beta1->3,4 Glc); Beta-1,3/1,4-glucan (Barley, n=4, Glc beta1->3,4 Glc); Glycine betaine; Glycolate; Glycogen (n=1500 repeat units) (glc alpha 1,4/6 glc); Glycerol; 4-Amino-4-deoxy-L-arabinose modified core oligosaccharide lipid A (G. metallireducens, variant 1); 4-Amino-4-deoxy-L-arabinose modified core oligosaccharide lipid A (G. metallireducens, variant 2); Oxidized glutathione; Hydrogen peroxide; Guanine; Hydrogen sulfide; Protoheme; 4-Hydroxyphenylacetate; Hypoxanthine; Hexanoate (n-C6:0); Taurine; Isobutyrate; Isocitrate; L-Idonate; L-Isoleucine; Myo-Inositol; KDO(2)-lipid IV(A); Alpha L Arabinan; Lactose; KDO(2)-lipid (A); L-Lactate; Laminaribiose; Laminarin (n=30 repeat units, beta -1,3 glc); L-Lyxose; Maltoheptaose; Maltohexaose; D-Mannose; Molybdate; Undecaprenyl diphosphate; Nicotinate; Nitrite; Nitrate; Nitric oxide; Uridine; Undecaprenyl diphosphate galactose-rhamnose-mannose-abequose-acetyl; Octanoate (n-C8:0); Phenylacetic acid; Phthiocerol dimycocerosate A (Mtb); (R)-Pantothenate; Propionate (n-C3:0); Putrescine; Pyruvate; Sulfate; Urate; L-Valine; Raffinose; Spermidine; L-Rhamnose; Salmochelin-S4; D-Sorbitol; Shikimate; Sulfur; Trans 4 Hydroxycinnamate; Thiamin; Thymidine; Trimethylamine; Trimethylamine N-oxide; Toluene; Trehalose; Thiosulfate; Undecaprenyl phosphate; Vanillin; Xanthosine; Xylan (4 backbone units, 1 glcur side chain).
Boundary reactions, extracellular space, both ways: D-Xylose.
Boundary reactions, cytosol, leaves the system: 5'-deoxyribose; 4-hydroxy-5-methyl-3(2H)-furanone; Lipoate (protein bound); Molybdate; Siroheme.